Pathway: Sulfur relay system - Legionella jordanis
KEGG pathway ljr04122
Organism: Legionella jordanis (Prokaryotes > Bacteria > other Gammaproteobacteria > Legionella)
Genes are placed on KEGG's reference pathway by orthology. The organism may not use every step.
Class: Genetic Information Processing > Folding, sorting and degradation

[Interactions and regulation (reference wiring, genes placed by orthology)]
* iscS activates tusA.

[Genes]
* iscS (NCTC11533_00931): cysteine desulfurase NifS [K04487; EC 2.8.1.7]
* tusA (NCTC11533_00587): Sulfurtransferase TusA [K04085; EC 2.8.1.-]
* NCTC11533_00588: tRNA-specific 2-thiouridylase MnmA [K00566; EC 2.8.1.13]
* trmU (NCTC11533_01320): tRNA (5-methylaminomethyl-2-thiouridylate)-methyltransferase [K00566; EC 2.8.1.13]
